Porphyrin metabolism - Ketogulonicigenium robustum
KEGG pathway kro00860
Organism: Ketogulonicigenium robustum (Prokaryotes > Bacteria > Alphaproteobacteria > Ketogulonicigenium)
Projected from a reference pathway through KEGG orthologs, so not all of it need apply to this organism.
Class: Metabolism > Metabolism of cofactors and vitamins

Porphyrins are a group of chemical compounds with the backbone ring structure consisting of four linked pyrrole units. Metal complexes of porphyrins, as well as those of corrinoids with the one-carbon shorter ring structure, play important biological roles. They include iron-containing heme, magnesium-containing chlorophyll, nickel-containing coenzyme F430 and cobalt-containing cobamide (such as vitamin B12 coenzyme) as shown in this map.

Heme biosynthesis, animals and fungi, glycine => heme (module M00868, complete in this genome)
1. Glycine => 5-Aminolevulinate. Succinyl-CoA + Glycine <=> 5-Aminolevulinate + CoA + CO2 (R00830, EC 2.3.1.37). Catalysed by 5-aminolevulinate synthase: hemA (BVG79_00966).
2. 5-Aminolevulinate => Porphobilinogen. 2 5-Aminolevulinate <=> Porphobilinogen + 2 H2O (R00036, EC 4.2.1.24). Catalysed by porphobilinogen synthase: hemB (BVG79_00834).
3. Porphobilinogen => Hydroxymethylbilane. 4 Porphobilinogen + H2O <=> Hydroxymethylbilane + 4 Ammonia (R00084, EC 2.5.1.61). Catalysed by hydroxymethylbilane synthase: hemC (BVG79_00701).
4. Hydroxymethylbilane => Uroporphyrinogen III. Hydroxymethylbilane <=> Uroporphyrinogen III + H2O (R03165, EC 4.2.1.75). Catalysed by uroporphyrinogen-III synthase: hemD (BVG79_02281).
5. Uroporphyrinogen III => Coproporphyrinogen III. Uroporphyrinogen III <=> Coproporphyrinogen III + 4 CO2 (R03197, EC 4.1.1.37). Catalysed by uroporphyrinogen decarboxylase: hemE (BVG79_00700).
6. Coproporphyrinogen III => Protoporphyrinogen IX. Coproporphyrinogen III + Oxygen <=> Protoporphyrinogen IX + 2 CO2 + 2 H2O (R03220, EC 1.3.3.3). Catalysed by coproporphyrinogen III oxidase: cpox (BVG79_00699).
7. Protoporphyrinogen IX => Protoporphyrin. Protoporphyrinogen IX + 3 Oxygen <=> Protoporphyrin + 3 Hydrogen peroxide (R03222, EC 1.3.3.4). Catalysed by protoporphyrinogen/coproporphyrinogen III oxidase: hemY (BVG79_00354).
8. Protoporphyrin => Heme. Protoporphyrin + Fe2+ <=> Heme + 2 H+ (R00310, EC 4.98.1.1). Catalysed by protoporphyrin/coproporphyrin ferrochelatase: hemH (BVG79_02329).

Heme biosynthesis, plants and bacteria, glutamate => heme (module M00121, partly present)
1. L-Glutamate => L-Glutamyl-tRNA(Glu). tRNA(Glu) + L-Glutamate + ATP <=> L-Glutamyl-tRNA(Glu) + Diphosphate + AMP (R05578, EC 6.1.1.17). Catalysed by glutamyl-tRNA synthetase: gltX (BVG79_00657), gltX (BVG79_01711).
2. L-Glutamyl-tRNA(Glu) => (S)-4-Amino-5-oxopentanoate. Reaction R04109. No gene is listed for this step.
3. (S)-4-Amino-5-oxopentanoate => 5-Aminolevulinate. Reaction R02272. No gene is listed for this step.
4. 5-Aminolevulinate => Porphobilinogen. Reaction R00036 (hemB), as in step 2 of module M00868.
5. Porphobilinogen => Hydroxymethylbilane. Reaction R00084 (hemC), as in step 3 of module M00868.
6. Hydroxymethylbilane => Uroporphyrinogen III. Reaction R03165 (hemD), as in step 4 of module M00868.
7. Uroporphyrinogen III => Coproporphyrinogen III. Reaction R03197 (hemE), as in step 5 of module M00868.
8. Coproporphyrinogen III => Protoporphyrinogen IX. Reaction R03220 (cpox), as in step 6 of module M00868. Alternatively: Coproporphyrinogen III + 2 S-Adenosyl-L-methionine <=> Protoporphyrinogen IX + 2 CO2 + 2 L-Methionine + 2 5'-Deoxyadenosine (R06895, EC 1.3.98.3). Catalysed by oxygen-independent coproporphyrinogen III oxidase: hemN (BVG79_00481).
9. Protoporphyrinogen IX => Protoporphyrin. Reaction R03222 (hemY), as in step 7 of module M00868.
10. Protoporphyrin => Heme. Reaction R00310 (hemH), as in step 8 of module M00868.

Heme biosynthesis, bacteria, glutamyl-tRNA => coproporphyrin III => heme (module M00926, partly present)
1. L-Glutamyl-tRNA(Glu) => (S)-4-Amino-5-oxopentanoate. Reaction R04109. No gene is listed for this step.
2. (S)-4-Amino-5-oxopentanoate => 5-Aminolevulinate. Reaction R02272. No gene is listed for this step.
3. 5-Aminolevulinate => Porphobilinogen. Reaction R00036 (hemB), as in step 2 of module M00868.
4. Porphobilinogen => Hydroxymethylbilane. Reaction R00084 (hemC), as in step 3 of module M00868.
5. Hydroxymethylbilane => Uroporphyrinogen III. Reaction R03165 (hemD), as in step 4 of module M00868.
6. Uroporphyrinogen III => Coproporphyrinogen III. Reaction R03197 (hemE), as in step 5 of module M00868.
7. Coproporphyrinogen III => Coproporphyrin III. Coproporphyrinogen III + 3 Oxygen <=> Coproporphyrin III + 3 Hydrogen peroxide (R04178, EC 1.3.3.15). Catalysed by protoporphyrinogen/coproporphyrinogen III oxidase: hemY.
8. Coproporphyrin III => Fe-coproporphyrin III. Fe-coproporphyrin III + 2 H+ <=> Coproporphyrin III + Fe2+ (R11329, EC 4.99.1.9). Catalysed by protoporphyrin/coproporphyrin ferrochelatase: hemH.
9. Fe-coproporphyrin III => Heme. Reaction R11522. No gene is listed for this step.

Further reactions
- Hydrogenobyrinate a,c diamide => Cob(II)yrinate a,c diamide. Hydrogenobyrinate a,c diamide + Cobalt ion + ATP + H2O <=> Cob(II)yrinate a,c diamide + Orthophosphate + ADP + H+ (R05227, EC 6.6.1.2). Catalysed by cobaltochelatase CobS: cobS (BVG79_01456); cobaltochelatase CobT: cobT (BVG79_01459).
- Cob(II)yrinate a,c diamide => Adenosyl cobyrinate a,c diamide. 2 ATP + 2 Cob(II)yrinate a,c diamide + [Reduced NADPH---hemoprotein reductase] <=> 2 Triphosphate + 2 Adenosyl cobyrinate a,c diamide + [Oxidized NADPH---hemoprotein reductase] (R12184, EC 2.5.1.17). Catalysed by cob(I)alamin adenosyltransferase: pduO (BVG79_02234).
- Cob(I)yrinate a,c diamide => Adenosyl cobyrinate a,c diamide. Cob(I)yrinate a,c diamide + ATP <=> Adenosyl cobyrinate a,c diamide + Triphosphate (R05220, EC 2.5.1.17). Catalysed by cob(I)alamin adenosyltransferase: pduO.
- Uroporphyrinogen I => Coproporphyrinogen I. Uroporphyrinogen I <=> Coproporphyrinogen I + 4 CO2 (R04972, EC 4.1.1.37). Catalysed by uroporphyrinogen decarboxylase: hemE.
- Fe2+ => Fe3+. Oxygen + 4 Fe2+ + 4 H+ <=> 4 Fe3+ + 2 H2O (R00078, EC 1.16.3.1). Catalysed by bacterioferritin: bfr (BVG79_00751).
- Heme => Heme O. Heme + H2O + trans,trans-Farnesyl diphosphate <=> Heme O + Diphosphate (R07411, EC 2.5.1.141). Catalysed by heme o synthase: cyoE (BVG79_00565).
- Heme O => Heme A. Heme O + H2O + 2 Acceptor <=> Heme A + 2 Reduced acceptor (R07412, EC 1.17.99.9). Catalysed by heme a synthase: ctaA (BVG79_01410).
- Heme => Biliverdin-IX-delta + Fe2+. Heme + 3 Reduced acceptor + 3 Oxygen <=> Biliverdin-IX-delta + CO + Fe2+ + 3 Acceptor + 3 H2O (R11816, EC 1.14.99.58). Catalysed by heme oxygenase (biliverdin-IX-beta and delta-forming): hugZ (BVG79_02266).
- Heme => Biliverdin-IX-beta + Fe2+. Heme + 3 Reduced acceptor + 3 Oxygen <=> Biliverdin-IX-beta + CO + Fe2+ + 3 Acceptor + 3 H2O (R11817, EC 1.14.99.58). Catalysed by heme oxygenase (biliverdin-IX-beta and delta-forming): hugZ.
- Cob(I)alamin => Cobamide coenzyme. ATP + Cob(I)alamin <=> Triphosphate + Cobamide coenzyme (R01492, EC 2.5.1.17). Catalysed by cob(I)alamin adenosyltransferase: pduO.
- Cobinamide => Adenosyl cobinamide. ATP + Cobinamide <=> Triphosphate + Adenosyl cobinamide (R07268, EC 2.5.1.17). Catalysed by cob(I)alamin adenosyltransferase: pduO.

Modules complete in this genome
- Heme biosynthesis, animals and fungi, glycine => heme (M00868)
